5-methoxycarbonylmethyl-2-thiouridine-tRNA biosynthesis in Armillaria gallica

Class: tRNA modification. Proteins placed by automatic annotation (unreviewed entries).

Member: tRNA carboxymethyluridine synthase (EC 2.3.1.311). Genes: ARMGADRAFT_1012844 (A0A2H3DGB9)
  uridine(34) in tRNA + acetyl-CoA + S-adenosyl-L-methionine + H2O = 5-(carboxymethyl)uridine(34) in tRNA + 5'-deoxyadenosine + L-methionine + CoA + 2 H(+) [RHEA:61020]
Other members. Genes: URM1 (ARMGADRAFT_942948, A0A2H3CNH2), ARMGADRAFT_971030 (A0A2H3D351), ARMGADRAFT_969851 (A0A2H3DLI9), ARMGADRAFT_1160080 (A0A2H3E3R4), ARMGADRAFT_1073373 (A0A2H3EDA0), NCS6 (ARMGADRAFT_980480, A0A2H3EEU1), ARMGADRAFT_1109197 (A0A2H3EV13), NCS2 (ARMGADRAFT_1004220, A0A2H3EVJ2), UBA4 (ARMGADRAFT_1070346, A0A2H3EZM9)
